Organism: Mus musculus (translated from human by orthology)
Evidence: text mining, prediction, high-throughput screens or automatic expansion of pathway diagrams; not curated as such by hand

Text-mined or predicted regulation:
Transcription factors without a cited paper, each regulates transcription of [this gene product]: Esr1, Fos, Mitf [PAZAR, DoRothEA confidence D]

Target: Ucn2
Identifier: Q99ML8
Protein name: Urocortin-2